Organism: Magnolia biondii
Source: MapMan bin assignment (PLAZA 5.0)

Genes assigned to this bin (1):
- MBI08_g23108_MAGBIO

MapMan bin: Vesicle trafficking > endocytic trafficking > Retromer-mediated protein recycling > Retromer complex > component VPS26
Identifier: 22.4.2.1.3
Parent bin: Vesicle trafficking > endocytic trafficking > Retromer-mediated protein recycling > Retromer complex
